Pentose phosphate pathway in Paramesorhizobium leguminum

Class: Carbohydrate degradation. Proteins placed by automatic annotation (unreviewed entries).

Sub-pathway: D-ribose 5-phosphate from D-ribulose 5-phosphate (non-oxidative stage)
Step 1 of 1: ribose-5-phosphate isomerase (EC 5.3.1.6). Genes: rpiA (C7477_10273, A0A318TAD3)
  aldehydo-D-ribose 5-phosphate = D-ribulose 5-phosphate [RHEA:14657]

Sub-pathway: D-glyceraldehyde 3-phosphate and beta-D-fructose 6-phosphate from D-ribose 5-phosphate and D-xylulose 5-phosphate (non-oxidative stage)
Step 2 of 3: transaldolase (EC 2.2.1.2). Genes: tal (C7477_10919, A0A318T124)
  D-sedoheptulose 7-phosphate + D-glyceraldehyde 3-phosphate = D-erythrose 4-phosphate + beta-D-fructose 6-phosphate [RHEA:17053]

Sub-pathway: D-ribulose 5-phosphate from D-glucose 6-phosphate (oxidative stage)
Step 1 of 3: glucose-6-phosphate dehydrogenase (NADP(+)) (EC 1.1.1.49); glucose-6-phosphate dehydrogenase [NAD(P)(+)] (EC 1.1.1.363). Genes: zwf (C7477_10117, A0A318TLB0)
  D-glucose 6-phosphate + NADP(+) = 6-phospho-D-glucono-1,5-lactone + NADPH + H(+) [RHEA:15841]
Step 2 of 3: 6-phosphogluconolactonase (EC 3.1.1.31). Genes: pgl (C7477_10116, A0A318TAW0)
  6-phospho-D-glucono-1,5-lactone + H2O = 6-phospho-D-gluconate + H(+) [RHEA:12556]
Step 3 of 3: phosphogluconate dehydrogenase (NADP(+)-dependent, decarboxylating) (EC 1.1.1.44). Genes: C7477_11181 (A0A318SZY1)
  6-phospho-D-gluconate + NADP(+) = D-ribulose 5-phosphate + CO2 + NADPH [RHEA:10116]
